Proline biosynthesis I

Organism: Populus trichocarpa
Source: Plant Reactome R-PTI-1119631; GO: L-proline biosynthetic process (GO:0055129)

Inferred computationally, by protein orthology, from the curated rice pathway; names of forms and residue numbers follow that pathway's proteins.

Parent pathway: Amino acid biosynthesis

Steps:

Reaction 1: pyrroline-5-carboxylate reductase
Reaction: 1PYR-5COOH + NAD(P)H + H+ → L-Pro + NAD(P)+
Location: cytosol
Catalysed by: LOC7473575, pyrroline-5-carboxylate reductase activity (EC 1.5.1.2)
Where:
  1PYR-5COOH = (S)-1-pyrroline-5-carboxylate
  NAD(P)H = any of NADH, NADPH
  L-Pro = L-proline zwitterion
  NAD(P)+ = any of NAD+, NADP+

Genes (1): LOC7473575